Pathway: Styrene degradation - Aeromonas schubertii
KEGG pathway asr00643
Organism: Aeromonas schubertii (Prokaryotes > Bacteria > other Gammaproteobacteria > Aeromonas)
The steps and any description are KEGG's general ones. This genome's genes are matched to them by orthology.
Only part of this genome's gene assignments is listed here.
Class: Metabolism > Xenobiotics biodegradation and metabolism

## Reactions
* Homogentisate => 4-Maleylacetoacetate. Homogentisate + Oxygen <=> 4-Maleylacetoacetate (R02519, EC 1.13.11.5). Catalysed by homogentisate 1,2-dioxygenase: WL1483_4503.
* 4-Maleylacetoacetate <=> 4-Fumarylacetoacetate (R03181, EC 5.2.1.2). Catalysed by maleylacetoacetate isomerase: maiA (WL1483_2230).
* 4-Fumarylacetoacetate => Fumarate + Acetoacetate. Acetoacetate + Fumarate <=> 4-Fumarylacetoacetate + H2O (R01364, EC 3.7.1.2). Catalysed by fumarylacetoacetate (FAA) hydrolase: WL1483_1108.
* Acrylamide => Acrylic acid. Acrylic acid + Ammonia <=> Acrylamide + H2O (R05551, EC 3.5.1.4). Catalysed by amidase: WL1483_4130.
* 2-Phenylacetamide => Phenylacetic acid. 2-Phenylacetamide + H2O <=> Phenylacetic acid + Ammonia (R02540, EC 3.5.1.4). Catalysed by amidase: WL1483_4130.
